Carbohydrate-active enzymes of one genome, by CAZy family (locus or protein name [GenBank protein]).
Glycoside Hydrolases (GH) in 5 proteins; GlycosylTransferases (GT) in 9 proteins; Carbohydrate Esterases (CE) in 1 proteins; Carbohydrate-Binding Modules (CBM) in 5 proteins

GH77 (1): O1W70_00565 [XHF37941.1]
GH171 (1): O1W70_03105 [XHF37428.1]
GHnc (1): O1W70_04800 [XHF37743.1]
GT5 (1): O1W70_03925 (GlgA) [XHF37578.1]
GT19 (1): O1W70_04105 (LpxB) [XHF37613.1]
GT28 (1): O1W70_03725 (MurG) [XHF37539.1]
GT30 (1): O1W70_05115 (WaaA) [XHF37798.1]
GT35 (1): O1W70_00470 [XHF37922.1]
GT44 (2): O1W70_00035 [XHF38370.1]; O1W70_00030 [XHF37840.1]
GT119 (2): O1W70_03520 [XHF37503.1]; O1W70_03720 (FtsW) [XHF37538.1]
CE11 (1): O1W70_02480 (LpxC) [XHF38294.1]
CBM48+GH13 (2): O1W70_00810 [XHF37987.1]; O1W70_01540 (GlgB) [XHF38123.1]
CBM50 (2): O1W70_02160 [XHF38238.1]; O1W70_03130 [XHF37432.1]
CBM50+CBM50 (1): O1W70_03715 [XHF37537.1]

Together, these records describe Chlamydia sp. 16-02.